One subsystem of 16bestgem Fistulifera solaris, a genome-scale metabolic model of Fistulifera solaris: 3 reactions and 4 genes.

reaction | equation | compartment | EC | gene rule | PMID
5'-deoxyadenosine nuclosidase | 5'-deoxyadenosine + H2O -> 5-deoxy-D-ribose + adenine | cytosol | - | FisN_8Lh363 and FisN_8Hh363 | -
5-methylthioribose kinase | ATP + 5-deoxy-D-ribose -> ADP + 5-deoxy-α-D-ribose 1-phosphate + H+ | cytosol | - | FisN_2Lh131 and FisN_2Hh131 | -
RXN-21315 | 5-deoxy-α-D-ribose 1-phosphate <-> 5-deoxy-D-ribulose 1-phosphate | cytosol | - | FisN_2Lh131 and FisN_2Hh131 | -

Subsystem: 5'-deoxyadenosine degradation II